XMP biosynthesis via de novo pathway in Eptatretus burgeri

Class: Purine metabolism. Proteins placed by automatic annotation (unreviewed entries).

Sub-pathway: XMP from IMP
Step 1 of 1: IMP dehydrogenase (EC 1.1.1.205). Genes: IMPDH (A0A8C4QHB6)
  IMP + NAD(+) + H2O = XMP + NADH + H(+) [RHEA:11708]
